Pathway: Tryptophan metabolism - Ruminococcus sp. SR1/5
KEGG pathway rum00380
Organism: Ruminococcus sp. SR1/5 (Prokaryotes > Bacteria > Clostridia > Ruminococcus)
Derived from the reference map by orthology, which does not show that the pathway is active here.
Only part of this genome's gene assignments is listed here.
Class: Metabolism > Amino acid metabolism

## Reactions
* Indole-3-acetaldehyde => Indole-3-acetate. Indole-3-acetaldehyde + NAD+ + H2O <=> Indole-3-acetate + NADH + H+ (R02678, EC 1.2.1.3). Catalysed by aldehyde dehydrogenase (NAD+): CK1_37570.
* 5-Hydroxyindoleacetaldehyde => 5-Hydroxyindoleacetate. 5-Hydroxyindoleacetaldehyde + NAD+ + H2O <=> 5-Hydroxyindoleacetate + H+ + NADH (R04903, EC 1.2.1.3). Catalysed by aldehyde dehydrogenase (NAD+): CK1_37570.
